Gluconeogenesis in Peptoniphilus lacrimalis 315-B

Class: Carbohydrate biosynthesis. Proteins placed by automatic annotation (unreviewed entries).

Member: pyruvate, water dikinase (EC 2.7.9.2). Genes: HMPREF0628_1653 (D1VU41), ppsA (HMPREF0628_0453, D1VUF2)
  pyruvate + ATP + H2O = phosphoenolpyruvate + AMP + phosphate + 2 H(+) [RHEA:11364]
Member: triose-phosphate isomerase (EC 5.3.1.1). Genes: tpiA (HMPREF0628_1040, D1VSN6)
  D-glyceraldehyde 3-phosphate = dihydroxyacetone phosphate [RHEA:18585]
Member: L-serine ammonia-lyase (EC 4.3.1.17). Genes: sdaAB (HMPREF0628_1204, D1VRW0)
  L-serine = pyruvate + NH4(+) [RHEA:19169]
